SHC-related events triggered by IGF1R

Organism: Canis familiaris
Source: Reactome R-CFA-2428933

Inferred computationally, by protein orthology, from the curated human pathway; names of forms and residue numbers follow that pathway's proteins.

Parent pathway: IGF1R signaling cascade

Evidence (PubMed): 17598937, 20098959, 20975071, 18927274, 22649417

Steps in order:

(1) IGF1,2:p-Y1161,1165,1166-IGF1R binds SHC1
Equation: IGF1,2:p-3Y-IGF1R + SHC1(156-583) => IGF1,2:p-3Y-IGF1R:SHC1
Compartment: plasma membrane
Where:
  IGF1,2:p-3Y-IGF1R = complex of p-Y1161,1165,1166-IGF1R, IGF1,2
  p-Y1161,1165,1166-IGF1R = complex of 2 IGF1R(31-736), 2 p-Y1161,Y1165,Y1166-IGF1R(741-1367)
  p-Y1161,Y1165,Y1166-IGF1R(741-1367): with O4'-phospho-L-tyrosine at 1161, O4'-phospho-L-tyrosine at 1165, O4'-phospho-L-tyrosine at 1166
  IGF1,2 = any of IGF1, IGF2(25-91)
  IGF1,2:p-3Y-IGF1R:SHC1 = complex of IGF1,2:p-3Y-IGF1R, SHC1(156-583)
Evidence (PubMed): 8033892, 7559507
Follows, from another pathway: IGF1,2:IGF1R autophosphorylates (in Signaling by Type 1 Insulin-like Growth Factor 1 Receptor (IGF1R))
Next: step 2

(2) IGF1R phosphorylates SHC1
Equation: IGF1,2:p-3Y-IGF1R:SHC1 [plasma membrane] + 3 ATP [cytosol] => IGF1,2:p-3Y-IGF1R:p-3Y-SHC1 [plasma membrane] + 3 ADP [cytosol]
Catalysed by: IGF1,2:p-3Y-IGF1R:SHC1 [plasma membrane], protein tyrosine kinase activity (active unit: p-Y1161,1165,1166-IGF1R) (EC 2.7.10.2)
Where:
  IGF1,2:p-3Y-IGF1R:p-3Y-SHC1 = complex of IGF1,2:p-3Y-IGF1R, phospho-SHC1(1-583) {O4'-phospho-L-tyrosine at 427, O4'-phospho-L-tyrosine at 349, O4'-phospho-L-tyrosine at 350}
Evidence (PubMed): 9852124, 8033892, 7493944
Next: step 3

(3) p-3Y-SHC1 dissociates from IGF1R
Equation: IGF1,2:p-3Y-IGF1R:p-3Y-SHC1 [plasma membrane] => IGF1,2:p-3Y-IGF1R [plasma membrane] + phospho-SHC1(1-583) {O4'-phospho-L-tyrosine at 427, O4'-phospho-L-tyrosine at 349, O4'-phospho-L-tyrosine at 350} [cytosol]
Evidence (PubMed): 9852124, 8033892, 7493944
Next: step 4

(4) GRB2-1:SOS1 binds p-3Y-SHC1
Equation: phospho-SHC1(1-583) {O4'-phospho-L-tyrosine at 427, O4'-phospho-L-tyrosine at 349, O4'-phospho-L-tyrosine at 350} + GRB2-1:SOS1 => GRB2-1:SOS1:p-3Y-SHC1
Compartment: cytosol
Where:
  GRB2-1:SOS1 = complex of SOS1, GRB2-1
  GRB2-1:SOS1:p-3Y-SHC1 = complex of phospho-SHC1(1-583) {O4'-phospho-L-tyrosine at 427, O4'-phospho-L-tyrosine at 349, O4'-phospho-L-tyrosine at 350}, GRB2-1:SOS1
Evidence (PubMed): 8810325
Follows, from another pathway: GRB2-1 binds SOS1 (in GRB2 events in EGFR signaling)

Members (6): GRB2, IGF1, IGF1R, IGF2, SHC1, SOS1